MapMan bin: Cell cycle organisation > mitosis and meiosis > meiotic recombination > meiotic crossover > class I interference-sensitive crossover pathway > accessory protein (SPO22/ZIP4)
Species: Secale cereale
Database: MapMan bin assignment (PLAZA 5.0)
Identifier: 13.3.5.5.1.5
Parent bin: Cell cycle organisation > mitosis and meiosis > meiotic recombination > meiotic crossover > class I interference-sensitive crossover pathway

Genes assigned to this bin (1):
- GWHGASIY017019
